Organism: Clupea harengus. Proteins placed by automatic annotation (unreviewed entries).

Sub-pathway: (S)-allantoin from urate
Step 1 of 3: factor independent urate hydroxylase (EC 1.7.3.3). Genes: uox (A0A8M1KA71)
  urate + O2 + H2O = 5-hydroxyisourate + H2O2 [RHEA:21368]
Step 3 of 3: 2-oxo-4-hydroxy-4-carboxy-5-ureidoimidazoline decarboxylase (EC 4.1.1.97). Genes: urad (A0A8M1KKL3)
  5-hydroxy-2-oxo-4-ureido-2,5-dihydro-1H-imidazole-5-carboxylate + H(+) = (S)-allantoin + CO2 [RHEA:26301]

Pathway: urate degradation (purine metabolism) in Clupea harengus.
